EMBL GEMs Caldisericum exile AZM16c01: Glycerophospholipid metabolism
Organism: Caldisericum exile AZM16c01
67 reactions and 5 genes.
The model file names no subsystems; reactions are grouped by the subsystem or pathway that their identifiers have in BiGG, VMH, KEGG or MetaCyc, so a group may be only a fragment of its pathway.

1. 2-acyl-glycerophospho-ethanolamine acyltransferase (n-C14:1)
   2-Acyl-sn-glycero-3-phosphoethanolamine (n-C14:1) + ATP + Tetradecenoate (n-C14:1) -> AMP + Phosphatidylethanolamine (ditetradec-7-enoyl, n-C14:1) + Diphosphate  (cytosol)

2. Diacylglycerol kinase (n-C14:0)
   1,2-Diacyl-sn-glycerol (ditetradecanoyl, n-C14:0) + ATP -> ADP + H+ + 1,2-ditetradecanoyl-sn-glycerol 3-phosphate  (cytosol)

3. CDP-diacylglycerol synthetase (n-C14:0), EC 2.7.7.41
   CTP + H+ + 1,2-ditetradecanoyl-sn-glycerol 3-phosphate -> CDP-1,2-ditetradecanoylglycerol + Diphosphate  (cytosol)
   Genes: WP_014453592.1

4. CDP-Diacylglycerol pyrophostatase (n-C14:0), EC 3.6.1.26
   CDP-1,2-ditetradecanoylglycerol + H2O -> CMP + 2 H+ + 1,2-ditetradecanoyl-sn-glycerol 3-phosphate  (cytosol)

5. Phosphatidylglycerol synthase (n-C14:0)
   CDP-1,2-ditetradecanoylglycerol + Glycerol 3-phosphate -> CMP + H+ + Phosphatidylglycerophosphate (ditetradecanoyl, n-C14:0)  (cytosol)

6. Phosphatidylglycerol phosphate phosphatase (n-C14:0)
   H2O + Phosphatidylglycerophosphate (ditetradecanoyl, n-C14:0) -> Phosphatidylglycerol (ditetradecanoyl, n-C14:0) + Phosphate  (cytosol)

7. Lysophospholipase L2 (2-acylglycerophosphotidate, n-C12:0), EC 3.1.1.5
   2-dodecanoyl-sn-glycerol 3-phosphate + H2O -> Dodecanoate (n-C12:0) + Glycerol 3-phosphate + 2 H+  (cytosol)

8. 2-acyl-glycerophospho-ethanolamine acyltransferase (n-C12:0)
   2-Acyl-sn-glycero-3-phosphoethanolamine (n-C12:0) + ATP + Dodecanoate (n-C12:0) -> AMP + Phosphatidylethanolamine (didodecanoyl, n-C12:0) + Diphosphate  (cytosol)

9. 2-acyl-glycerophospho-glycerol acyltransferase (n-C12:0)
   2-Acyl-sn-glycero-3-phosphoglycerol (n-C12:0) + ATP + Dodecanoate (n-C12:0) -> AMP + Phosphatidylglycerol (didodecanoyl, n-C12:0) + Diphosphate  (cytosol)

10. Glycerol-3-phosphate acyltransferase (C12:0), EC 2.3.1.15
   Dodecanoyl-ACP (n-C12:0ACP) + Glycerol 3-phosphate -> 1-dodecanoyl-sn-glycerol 3-phosphate + Acyl carrier protein  (cytosol)
   Genes: WP_014453236.1

11. 1-tetradecanoyl-sn-glycerol 3-phosphate O-acyltransferase (n-C12:0), EC 2.3.1.51
   1-dodecanoyl-sn-glycerol 3-phosphate + Dodecanoyl-ACP (n-C12:0ACP) -> Acyl carrier protein + 1,2-didodecanoyl-sn-glycerol 3-phosphate  (cytosol)

12. CDP-diacylglycerol synthetase (n-C12:0), EC 2.7.7.41
   CTP + H+ + 1,2-didodecanoyl-sn-glycerol 3-phosphate -> CDP-1,2-didodecanoylglycerol + Diphosphate  (cytosol)
   Genes: WP_014453592.1

13. CDP-Diacylglycerol pyrophostatase (n-C12:0), EC 3.6.1.26
   CDP-1,2-didodecanoylglycerol + H2O -> CMP + 2 H+ + 1,2-didodecanoyl-sn-glycerol 3-phosphate  (cytosol)

14. Glycerol-3-phosphate acyltransferase (C14:0), EC 2.3.1.15
   Glycerol 3-phosphate + Myristoyl-ACP (n-C14:0ACP) -> 1-tetradecanoyl-sn-glycerol 3-phosphate + Acyl carrier protein  (cytosol)
   Genes: WP_014453236.1

15. 1-tetradecanoyl-sn-glycerol 3-phosphate O-acyltransferase (n-C14:0), EC 2.3.1.51
   1-tetradecanoyl-sn-glycerol 3-phosphate + Myristoyl-ACP (n-C14:0ACP) -> Acyl carrier protein + 1,2-ditetradecanoyl-sn-glycerol 3-phosphate  (cytosol)

16. Glycerol-3-phosphate acyltransferase (C16:0), EC 2.3.1.15
   Glycerol 3-phosphate + Palmitoyl-ACP (n-C16:0ACP) -> 1-hexadecanoyl-sn-glycerol 3-phosphate + Acyl carrier protein  (cytosol)
   Genes: WP_014453236.1 or WP_014453967.1

17. 1-hexadecanoyl-sn-glycerol 3-phosphate O-acyltransferase (n-C16:0), EC 2.3.1.51
   1-hexadecanoyl-sn-glycerol 3-phosphate + Palmitoyl-ACP (n-C16:0ACP) -> Acyl carrier protein + 1,2-dihexadecanoyl-sn-glycerol 3-phosphate  (cytosol)

18. CDP-diacylglycerol synthetase (n-C16:0), EC 2.7.7.41
   CTP + H+ + 1,2-dihexadecanoyl-sn-glycerol 3-phosphate -> CDP-1,2-dihexadecanoylglycerol + Diphosphate  (cytosol)
   Genes: WP_014453592.1

19. CDP-Diacylglycerol pyrophostatase (n-C16:0), EC 3.6.1.26
   CDP-1,2-dihexadecanoylglycerol + H2O -> CMP + 2 H+ + 1,2-dihexadecanoyl-sn-glycerol 3-phosphate  (cytosol)

20. Glycerol-3-phosphate acyltransferase (C16:1), EC 2.3.1.15
   Glycerol 3-phosphate + Cis-hexadec-9-enoyl-[acyl-carrier protein] (n-C16:1) -> 1-hexadec-9-enoyl-sn-glycerol 3-phosphate + Acyl carrier protein  (cytosol)
   Genes: WP_014453236.1 or WP_014453967.1

21. 1-hexadec-7-enoyl-sn-glycerol 3-phosphate O-acyltransferase (n-C16:1), EC 2.3.1.51
   1-hexadec-9-enoyl-sn-glycerol 3-phosphate + Cis-hexadec-9-enoyl-[acyl-carrier protein] (n-C16:1) -> Acyl carrier protein + 1,2-dihexadec-9-enoyl-sn-glycerol 3-phosphate  (cytosol)

22. CDP-diacylglycerol synthetase (n-C16:1), EC 2.7.7.41
   CTP + H+ + 1,2-dihexadec-9-enoyl-sn-glycerol 3-phosphate -> CDP-1,2-dihexadec-9-enoylglycerol + Diphosphate  (cytosol)
   Genes: WP_014453592.1

23. Phosphatidylserine syntase (n-C16:1), EC 2.7.8.8
   CDP-1,2-dihexadec-9-enoylglycerol + L-Serine -> CMP + H+ + Phosphatidylserine (dihexadec-9-enoyl, n-C16:1)  (cytosol)

24. Phosphatidylserine decarboxylase (n-C16:1), EC 4.1.1.65
   H+ + Phosphatidylserine (dihexadec-9-enoyl, n-C16:1) -> CO2 + Phosphatidylethanolamine (dihexadec-9enoyl, n-C16:1)  (cytosol)

25. Glycerol-3-phosphate acyltransferase (C18:0), EC 2.3.1.15
   Glycerol 3-phosphate + Octadecanoyl-ACP (n-C18:0ACP) -> 1-octadecanoyl-sn-glycerol 3-phosphate + Acyl carrier protein  (cytosol)
   Genes: WP_014453236.1 or WP_014453967.1

26. 1-octadecanoyl-sn-glycerol 3-phosphate O-acyltransferase (n-C18:0), EC 2.3.1.51
   1-octadecanoyl-sn-glycerol 3-phosphate + Octadecanoyl-ACP (n-C18:0ACP) -> Acyl carrier protein + 1,2-dioctadecanoyl-sn-glycerol 3-phosphate  (cytosol)

27. CDP-diacylglycerol synthetase (n-C18:0), EC 2.7.7.41
   CTP + H+ + 1,2-dioctadecanoyl-sn-glycerol 3-phosphate -> CDP-1,2-dioctadecanoylglycerol + Diphosphate  (cytosol)
   Genes: WP_014453592.1

28. CDP-Diacylglycerol pyrophostatase (n-C18:0), EC 3.6.1.26
   CDP-1,2-dioctadecanoylglycerol + H2O -> CMP + 2 H+ + 1,2-dioctadecanoyl-sn-glycerol 3-phosphate  (cytosol)

29. Glycerol-3-phosphate acyltransferase (C18:1), EC 2.3.1.15
   Glycerol 3-phosphate + Cis-octadec-11-enoyl-[acyl-carrier protein] (n-C18:1) -> 1-octadec-11-enoyl-sn-glycerol 3-phosphate + Acyl carrier protein  (cytosol)
   Genes: WP_014453236.1 or WP_014453967.1

30. 1-octadec-7-enoyl-sn-glycerol 3-phosphate O-acyltransferase (n-C18:1), EC 2.3.1.51
   1-octadec-11-enoyl-sn-glycerol 3-phosphate + Cis-octadec-11-enoyl-[acyl-carrier protein] (n-C18:1) -> Acyl carrier protein + 1,2-dioctadec-11-enoyl-sn-glycerol 3-phosphate  (cytosol)

31. CDP-diacylglycerol synthetase (n-C18:1), EC 2.7.7.41
   CTP + H+ + 1,2-dioctadec-11-enoyl-sn-glycerol 3-phosphate -> CDP-1,2-dioctadec-11-enoylglycerol + Diphosphate  (cytosol)
   Genes: WP_014453592.1

32. CDP-Diacylglycerol pyrophostatase (n-C18:1), EC 3.6.1.26
   CDP-1,2-dioctadec-11-enoylglycerol + H2O -> CMP + 2 H+ + 1,2-dioctadec-11-enoyl-sn-glycerol 3-phosphate  (cytosol)

33. Glycerol-3-phosphate dehydrogenase (NAD), EC 1.1.1.94
   Glycerol 3-phosphate + Nicotinamide adenine dinucleotide <-> Dihydroxyacetone phosphate + H+ + Nicotinamide adenine dinucleotide - reduced  (cytosol)
   Genes: WP_014453960.1

34. Lysophospholipase L2 (2-acylglycerophosphotidate, n-C14:0), EC 3.1.1.5
   2-tetradecanoyl-sn-glycerol 3-phosphate + H2O -> Glycerol 3-phosphate + 2 H+ + Tetradecanoate (n-C14:0)  (cytosol)

35. 2-acyl-glycerophospho-ethanolamine acyltransferase (n-C14:0)
   2-Acyl-sn-glycero-3-phosphoethanolamine (n-C14:0) + ATP + Tetradecanoate (n-C14:0) -> AMP + Phosphatidylethanolamine (ditetradecanoyl, n-C14:0) + Diphosphate  (cytosol)

36. 2-acyl-glycerophospho-glycerol acyltransferase (n-C14:0)
   2-Acyl-sn-glycero-3-phosphoglycerol (n-C14:0) + ATP + Tetradecanoate (n-C14:0) -> AMP + Phosphatidylglycerol (ditetradecanoyl, n-C14:0) + Diphosphate  (cytosol)

37. Lysophospholipase L2 (2-acylglycerophosphotidate, n-C16:0), EC 3.1.1.5
   2-hexadecanoyl-sn-glycerol 3-phosphate + H2O -> Glycerol 3-phosphate + 2 H+ + Hexadecanoate (n-C16:0)  (cytosol)

38. 2-acyl-glycerophospho-ethanolamine acyltransferase (n-C16:0), EC 2.3.1.40
   2-Acyl-sn-glycero-3-phosphoethanolamine (n-C16:0) + ATP + Hexadecanoate (n-C16:0) -> AMP + Phosphatidylethanolamine (dihexadecanoyl, n-C16:0) + Diphosphate  (cytosol)

39. 2-acyl-glycerophospho-glycerol acyltransferase (n-C16:0)
   2-Acyl-sn-glycero-3-phosphoglycerol (n-C16:0) + ATP + Hexadecanoate (n-C16:0) -> AMP + Phosphatidylglycerol (dihexadecanoyl, n-C16:0) + Diphosphate  (cytosol)

40. Lysophospholipase L2 (2-acylglycerophosphotidate, n-C18:0), EC 3.1.1.5
   2-octadecanoyl-sn-glycerol 3-phosphate + H2O -> Glycerol 3-phosphate + 2 H+ + Octadecanoate (n-C18:0)  (cytosol)

41. 2-acyl-glycerophospho-ethanolamine acyltransferase (n-C18:0), EC 2.3.1.40
   2-Acyl-sn-glycero-3-phosphoethanolamine (n-C18:0) + ATP + Octadecanoate (n-C18:0) -> AMP + Phosphatidylethanolamine (dioctadecanoyl, n-C18:0) + Diphosphate  (cytosol)

42. 2-acyl-glycerophospho-glycerol acyltransferase (n-C18:0)
   2-Acyl-sn-glycero-3-phosphoglycerol (n-C18:0) + ATP + Octadecanoate (n-C18:0) -> AMP + Phosphatidylglycerol (dioctadecanoyl, n-C18:0) + Diphosphate  (cytosol)

43. Lysophospholipase L2 (2-acylglycerophosphotidate, n-C18:1)
   2-octadec-11-enoyl-sn-glycerol 3-phosphate + H2O -> Glycerol 3-phosphate + 2 H+ + Octadecenoate (n-C18:1)  (cytosol)

44. 2-acyl-glycerophospho-ethanolamine acyltransferase (n-C18:1)
   2-Acyl-sn-glycero-3-phosphoethanolamine (n-C18:1) + ATP + Octadecenoate (n-C18:1) -> AMP + Phosphatidylethanolamine (dioctadec-11-enoyl, n-C18:1) + Diphosphate  (cytosol)

45. 2-acyl-glycerophospho-glycerol acyltransferase (n-C18:1)
   2-Acyl-sn-glycero-3-phosphoglycerol (n-C18:1) + ATP + Octadecenoate (n-C18:1) -> AMP + Phosphatidylglycerol (dioctadec-11-enoyl, n-C18:1) + Diphosphate  (cytosol)

46. Lysophospholipase L2 (2-acylglycerophosphoethanolamine, n-C16:1)
   2-Acyl-sn-glycero-3-phosphoethanolamine (n-C16:1) + H2O -> Sn-Glycero-3-phosphoethanolamine + H+ + Hexadecenoate (n-C16:1)  (cytosol)

47. Glycerophosphodiester phosphodiesterase (Glycerophosphoethanolamine), EC 3.1.4.46
   Sn-Glycero-3-phosphoethanolamine + H2O -> Ethanolamine + Glycerol 3-phosphate + H+  (cytosol)
   Genes: WP_014453057.1

48. Phosphatidate phosphatase (periplasmic, n-C14:0)
   H2O + 1,2-ditetradecanoyl-sn-glycerol 3-phosphate -> 1,2-Diacyl-sn-glycerol (ditetradecanoyl, n-C14:0) + Phosphate  (periplasm)

49. Phospholipase A1 (phosphatidate, n-C12:0) (periplasm), EC 3.1.1.32
   H2O + 1,2-didodecanoyl-sn-glycerol 3-phosphate -> 2-dodecanoyl-sn-glycerol 3-phosphate + Dodecanoate (n-C12:0)  (periplasm)

50. Phospholipase A1 (phosphatidate, n-C14:0) (periplasm), EC 3.1.1.32
   H2O + 1,2-ditetradecanoyl-sn-glycerol 3-phosphate -> 2-tetradecanoyl-sn-glycerol 3-phosphate + Tetradecanoate (n-C14:0)  (periplasm)

51. Phospholipase A1 (phosphatidate, n-C16:0) (periplasm), EC 3.1.1.32
   H2O + 1,2-dihexadecanoyl-sn-glycerol 3-phosphate -> 2-hexadecanoyl-sn-glycerol 3-phosphate + Hexadecanoate (n-C16:0)  (periplasm)

52. Phospholipase A1 (phosphatidate, n-C18:0) (periplasm), EC 3.1.1.32
   H2O + 1,2-dioctadecanoyl-sn-glycerol 3-phosphate -> 2-octadecanoyl-sn-glycerol 3-phosphate + Octadecanoate (n-C18:0)  (periplasm)

53. Phospholipase A1 (phosphatidate, n-C18:1) (periplasm)
   H2O + 1,2-dioctadec-11-enoyl-sn-glycerol 3-phosphate -> 2-octadec-11-enoyl-sn-glycerol 3-phosphate + Octadecenoate (n-C18:1)  (periplasm)

54. Phospholipase A1 (phosphatidylethanolamine, n-C12:0) (periplasm)
   H2O + Phosphatidylethanolamine (didodecanoyl, n-C12:0) -> 2-Acyl-sn-glycero-3-phosphoethanolamine (n-C12:0) + Dodecanoate (n-C12:0) + H+  (periplasm)

55. Phospholipase A1 (phosphatidylethanolamine, n-C14:0) (periplasm)
   H2O + Phosphatidylethanolamine (ditetradecanoyl, n-C14:0) -> 2-Acyl-sn-glycero-3-phosphoethanolamine (n-C14:0) + H+ + Tetradecanoate (n-C14:0)  (periplasm)

56. Phospholipase A1 (phosphatidylethanolamine, n-C14:1) (periplasm)
   H2O + Phosphatidylethanolamine (ditetradec-7-enoyl, n-C14:1) -> 2-Acyl-sn-glycero-3-phosphoethanolamine (n-C14:1) + H+ + Tetradecenoate (n-C14:1)  (periplasm)

57. Phospholipase A1 (phosphatidylethanolamine, n-C16:0) (periplasm), EC 3.1.1.32
   H2O + Phosphatidylethanolamine (dihexadecanoyl, n-C16:0) -> 2-Acyl-sn-glycero-3-phosphoethanolamine (n-C16:0) + H+ + Hexadecanoate (n-C16:0)  (periplasm)

58. Phospholipase A1 (phosphatidylethanolamine, n-C16:1) (periplasm)
   H2O + Phosphatidylethanolamine (dihexadec-9enoyl, n-C16:1) -> 2-Acyl-sn-glycero-3-phosphoethanolamine (n-C16:1) + H+ + Hexadecenoate (n-C16:1)  (periplasm)

59. Phospholipase A1 (phosphatidylethanolamine, n-C18:0) (periplasm), EC 3.1.1.32
   H2O + Phosphatidylethanolamine (dioctadecanoyl, n-C18:0) -> 2-Acyl-sn-glycero-3-phosphoethanolamine (n-C18:0) + H+ + Octadecanoate (n-C18:0)  (periplasm)

60. Phospholipase A1 (phosphatidylethanolamine, n-C18:1) (periplasm)
   H2O + Phosphatidylethanolamine (dioctadec-11-enoyl, n-C18:1) -> 2-Acyl-sn-glycero-3-phosphoethanolamine (n-C18:1) + H+ + Octadecenoate (n-C18:1)  (periplasm)

61. Phospholipase A1 (phosphatidylglycerol, n-C12:0) (periplasm)
   H2O + Phosphatidylglycerol (didodecanoyl, n-C12:0) -> 2-Acyl-sn-glycero-3-phosphoglycerol (n-C12:0) + Dodecanoate (n-C12:0) + H+  (periplasm)

62. Phospholipase A1 (phosphatidylglycerol, n-C14:0) (periplasm)
   H2O + Phosphatidylglycerol (ditetradecanoyl, n-C14:0) -> 2-Acyl-sn-glycero-3-phosphoglycerol (n-C14:0) + H+ + Tetradecanoate (n-C14:0)  (periplasm)

63. Phospholipase A1 (phosphatidylglycerol, n-C16:0) (periplasm)
   H2O + Phosphatidylglycerol (dihexadecanoyl, n-C16:0) -> 2-Acyl-sn-glycero-3-phosphoglycerol (n-C16:0) + H+ + Hexadecanoate (n-C16:0)  (periplasm)

64. Phospholipase A1 (phosphatidylglycerol, n-C18:0) (periplasm)
   H2O + Phosphatidylglycerol (dioctadecanoyl, n-C18:0) -> 2-Acyl-sn-glycero-3-phosphoglycerol (n-C18:0) + H+ + Octadecanoate (n-C18:0)  (periplasm)

65. Phospholipase A1 (phosphatidylglycerol, n-C18:1) (periplasm)
   H2O + Phosphatidylglycerol (dioctadec-11-enoyl, n-C18:1) -> 2-Acyl-sn-glycero-3-phosphoglycerol (n-C18:1) + H+ + Octadecenoate (n-C18:1)  (periplasm)

66. Phospholipase A2 (phosphatidylglycerol, n-C14:0) (periplasm)
   H2O + Phosphatidylglycerol (ditetradecanoyl, n-C14:0) -> 1-Acyl-sn-glycero-3-phosphoglycerol (n-C14:0) + H+ + Tetradecanoate (n-C14:0)  (periplasm)

67. Lysophospholipase L1 (2-acylglycerophosphoglycerol, n-C14:0) (periplasm)
   1-Acyl-sn-glycero-3-phosphoglycerol (n-C14:0) + H2O -> Glycerophosphoglycerol + H+ + Tetradecanoate (n-C14:0)  (periplasm)